Hyaluronan biosynthesis in Dromaius novaehollandiae

Class: Glycan biosynthesis. Proteins placed by automatic annotation (unreviewed entries).

Member: hyaluronan synthase (EC 2.4.1.212). Genes: HAS2 (A0A7K9AI99)
  [hyaluronan](n) + UDP-N-acetyl-alpha-D-glucosamine = N-acetyl-beta-D-glucosaminyl-(1->4)-[hyaluronan](n) + UDP + H(+) [RHEA:20465]
  N-acetyl-beta-D-glucosaminyl-(1->4)-[hyaluronan](n) + UDP-alpha-D-glucuronate = [hyaluronan](n+1) + UDP + H(+) [RHEA:12528]
